Pathway: beta-Alanine metabolism - Olleya sp. Bg11-27
KEGG pathway oll00410
Organism: Olleya sp. Bg11-27 (Prokaryotes > Bacteria > Bacteroidota > Olleya)
Projected from a reference pathway through KEGG orthologs, so not all of it need apply to this organism.
Class: Metabolism > Metabolism of other amino acids

Reactions
  beta-Alanine => Pantothenate. ATP + (R)-Pantoate + beta-Alanine <=> AMP + Diphosphate + Pantothenate (R02473, EC 6.3.2.1). Catalysed by pantoate--beta-alanine ligase: CW732_01770.
  L-Aspartate => beta-Alanine. L-Aspartate <=> beta-Alanine + CO2 (R00489, EC 4.1.1.11). Catalysed by aspartate 1-decarboxylase: CW732_01765.
  3-Aminopropanal => beta-Alanine. 3-Aminopropanal + NAD+ + H2O <=> beta-Alanine + NADH + H+ (R00904, EC 1.2.1.3). Catalysed by aldehyde dehydrogenase (NAD+): CW732_11345.
  4-Aminobutyraldehyde => 4-Aminobutanoate. 4-Aminobutyraldehyde + NAD+ + H2O <=> 4-Aminobutanoate + NADH + H+ (R02549, EC 1.2.1.3). Catalysed by aldehyde dehydrogenase (NAD+): CW732_11345.
